Chromatin organisation > histone chaperone activities > CAF1 histone chaperone complex > component CAF1c/MSI
Daucus carota, MapMan bin assignment (PLAZA 5.0)

Identifier: 12.2.1.3
Parent bin: Chromatin organisation > histone chaperone activities > CAF1 histone chaperone complex

Genes assigned to this bin (6):
- DCAR_022811
- DCAR_028589
- DCAR_013994
- DCAR_016160
- DCAR_022709
- DCAR_001441
